Neuroactive ligand-receptor interaction - Periplaneta americana (American cockroach)
KEGG pathway pame04080
Organism: Periplaneta americana (American cockroach) (Eukaryotes > Animals > Insects > other Insecta)
Genes are placed on KEGG's reference pathway by orthology. The organism may not use every step.
Class: Environmental Information Processing > Signaling molecules and interaction

[Interactions and regulation (reference wiring, genes placed by orthology)]
* Acetylcholine activates mAChR-B group (mAChR-B, mAChR-A, 138705825 [CHRMN], 138713708 [CHRMN]).
* L-Adrenaline/L-Noradrenaline activates 138703169 [ADRA1A]/138692290 [ADRA1B].
* Dopamine activates Dop1R1/Dop2R/Dop1R2.
* 138691091 [PRSS1_2_3] group (138691091 [PRSS1_2_3], 138692560 [PRSS1_2_3], 138692763 [PRSS1_2_3], 138695342 [PRSS1_2_3], 138695818 [PRSS1_2_3], 138696063 [PRSS1_2_3], 138696075 [PRSS1_2_3], 138696078 [PRSS1_2_3], 138696087 [PRSS1_2_3], 138696093 [PRSS1_2_3], 138697052 [PRSS1_2_3], 138697053 [PRSS1_2_3], 138698102 [PRSS1_2_3], 138698103 [PRSS1_2_3], 138698104 [PRSS1_2_3], 138698105 [PRSS1_2_3], 138698106 [PRSS1_2_3], 138698107 [PRSS1_2_3], 138698108 [PRSS1_2_3], 138698109 [PRSS1_2_3], 138698110 [PRSS1_2_3], 138698111 [PRSS1_2_3], 138698112 [PRSS1_2_3], 138698113 [PRSS1_2_3], 138698114 [PRSS1_2_3], 138698115 [PRSS1_2_3], 138698116 [PRSS1_2_3], 138698117 [PRSS1_2_3], 138698780 [PRSS1_2_3], 138698860 [PRSS1_2_3], 138698944 [PRSS1_2_3], 138698946 [PRSS1_2_3], 138698947 [PRSS1_2_3], 138700351 [PRSS1_2_3], 138700352 [PRSS1_2_3], 138700353 [PRSS1_2_3], 138700354 [PRSS1_2_3], 138701885 [PRSS1_2_3], 138701894 [PRSS1_2_3], 138701900 [PRSS1_2_3], 138701910 [PRSS1_2_3], 138701925 [PRSS1_2_3], 138703415 [PRSS1_2_3], 138703420 [PRSS1_2_3], 138703428 [PRSS1_2_3], 138703434 [PRSS1_2_3], 138705690 [PRSS1_2_3], 138706440 [PRSS1_2_3], 138706444 [PRSS1_2_3], 138706446 [PRSS1_2_3], 138706447 [PRSS1_2_3], 138706453 [PRSS1_2_3], 138706591 [PRSS1_2_3], 138708852 [PRSS1_2_3], 138713206 [PRSS1_2_3], 138713467 [PRSS1_2_3], 138713468 [PRSS1_2_3], 138713971 [PRSS1_2_3], 138713996 [PRSS1_2_3], 138715005 [PRSS1_2_3], 138715007 [PRSS1_2_3], 138715008 [PRSS1_2_3], 138715009 [PRSS1_2_3], 138715010 [PRSS1_2_3], 138715094 [PRSS1_2_3], 138715342 [PRSS1_2_3], 138715343 [PRSS1_2_3], 138715636 [PRSS1_2_3], 138715670 [PRSS1_2_3], 138715715 [PRSS1_2_3], 138715716 [PRSS1_2_3]) activates 138700039 [F2RL1].
* 138697582 [AVP] activates 138693411 [AVPR1A].
* Calcitonin activates Dh31-R/138708851 [CALCRL].
* 138715652 [LYPD6B] activates 138696862 [CHRNA2] group (138696862 [CHRNA2], 138696865 [CHRNA2], 138696867 [CHRNA2], 138696869 [CHRNA2]).
* N-Acetylaspartylglutamate activates Nmdar1 group (Nmdar1, Nmdar2, 138712998 [GRIN2B], 138695193 [GRIN3A]).
* 4-Aminobutanoate activates Lcch3 group (Lcch3, Rdl, 138696544 [GABRA], 138697591 [GABRA], 138697592 [GABRA]).
* Acetylcholine activates 138696862 [CHRNA2] group.
* Serotonin activates 138696640 [HTR1] group (138696640 [HTR1], 138696674 [HTR1], 5-HT2B, 5-HT2A, 138706652 [HTR7]).
* Histamine activates 138707684 [HRH1].
* L-Glutamate activates Nmdar2 group (Nmdar1, Nmdar2, 138702818 [GRIA3], 138712998 [GRIN2B], 138695193 [GRIN3A]).
* L-Aspartate activates Nmdar2 group.
* L-Cysteate activates Nmdar2 group.
* L-Homocysteic acid activates Nmdar2 group.
* Gpa2/Gpb5 activates 138704227 [TSHR]/138704898 [TSHR]/138715488 [TSHR].
* Melatonin activates 138710639 [MTNR1B].
* Glycine activates 138695114 [GLRA3].
* beta-Alanine activates 138695114 [GLRA3].
* Taurine activates 138695114 [GLRA3].
* Bombesin activates 138697087 [BRS3] group (138697087 [BRS3], 138699825 [BRS3], 138700038 [BRS3], 138700042 [BRS3], 138700043 [BRS3], 138700045 [BRS3], 138700254 [BRS3], 138700255 [BRS3], 138702628 [BRS3], 138702631 [BRS3], 138702633 [BRS3], 138705704 [BRS3], 138706507 [BRS3], 138708651 [BRS3], 138708654 [BRS3], 138709563 [BRS3], 138709564 [BRS3], 138709565 [BRS3], 138709566 [BRS3], 138710992 [BRS3], 138713944 [BRS3], 138716229 [BRS3]).
* Prostaglandin E2 activates 138705091 [PTGER4].
* Adenosine activates 138691143 [ADORA2A].
* 4-Aminobutanoate activates GABA-B-R1/GABA-B-R2/138700452 [GABBR].
* Progesterone activates MSBP.
* Progesterone activates MSBP.

[Genes]
* mAChR-B (138700015): (RefSeq) muscarinic acetylcholine receptor gar-2 [K04131]
* mAChR-A (138703618): (RefSeq) muscarinic acetylcholine receptor DM1 [K04131]
* 138705825: adenosine receptor A1-like isoform X1 [K04134]
* 138713708: histamine H2 receptor-like [K04134]
* 138703169: alpha-1A adrenergic receptor-like [K04135]
* 138692290: beta-1 adrenergic receptor-like [K04136]
* Dop1R1 (138714697): (RefSeq) dopamine receptor 1 [K04144]
* Dop2R (138716545): (RefSeq) dopamine D2-like receptor [K04145]
* Dop1R2 (138698937): (RefSeq) dopamine receptor 2 [K04148]
* 138707684: histamine H1 receptor-like [K04149]
* 138696640: 5-hydroxytryptamine receptor-like [K04153]
* 138696674: 5-hydroxytryptamine receptor-like [K04153]
* 5-HT2B (138713590): (RefSeq) uncharacterized protein 5-HT2B [K04157]
* 5-HT2A (138713591): (RefSeq) D(2) dopamine receptor [K04157]
* 138706652: 5-hydroxytryptamine receptor 1-like [K04163]
* 138697087: neuropeptide CCHamide-1 receptor-like [K04170]
* 138699825: uncharacterized protein [K04170]
* 138700038: neuropeptide CCHamide-2 receptor-like [K04170]
* 138700042: neuropeptide CCHamide-2 receptor-like [K04170]
* 138700043: neuropeptide CCHamide-1 receptor-like [K04170]
* 138700045: neuromedin-B receptor-like [K04170]
* 138700254: neuropeptide CCHamide-1 receptor-like [K04170]
* 138700255: neuropeptide CCHamide-1 receptor-like isoform X1 [K04170]
* 138702628: neuropeptide CCHamide-1 receptor-like isoform X1 [K04170]
* 138702631: uncharacterized protein isoform X1 [K04170]
* 138702633: phe13-bombesin receptor-like [K04170]
* 138705704: bombesin receptor subtype-3-like [K04170]
* 138706507: bombesin receptor subtype-3-like isoform X1 [K04170]
* 138708651: leucine-rich repeat transmembrane neuronal protein 3-like [K04170]
* 138708654: uncharacterized protein [K04170]
* 138709563: uncharacterized protein [K04170]
* 138709564: uncharacterized protein [K04170]
* 138709565: uncharacterized protein isoform X1 [K04170]
* 138709566: uncharacterized protein [K04170]
* 138710992: neuropeptide CCHamide-2 receptor-like [K04170]
* 138713944: endothelin receptor type B-like [K04170]
* 138716229: neuropeptide CCHamide-1 receptor-like [K04170]
* 138695185: cholecystokinin receptor-like [K04194]
* 138703430: gastrin/cholecystokinin type
* 138707752: allatostatin-A receptor-like [K04194]
* 138698779: thyrotropin-releasing hormone receptor-like [K04284]
* 138690952: neuropeptides capa receptor-like [K05052]
* 138691395: pyrokinin-1 receptor-like [K05052]
* 138704254: neuropeptides capa receptor-like [K05052]
* 138697127: probable G-protein coupled receptor AH9.1 isoform X1 [K05053]
* 138697015: QRFP-like peptide receptor [K08375]
* 138712573: neuropeptide SIFamide receptor-like [K08375]
* 138716225: neuropeptide SIFamide receptor-like [K08375]
* 138702920: cardioacceleratory peptide receptor-like [K08376]
* 138709978: cardioacceleratory peptide receptor-like [K08376]
* 138710585: uncharacterized protein isoform X1 [K08376]
* 138713048: probable G-protein coupled receptor B0563.6 [K04211]
* 138695885: orexin receptor type 2-like isoform X1 [K04239]
* 138691397: tachykinin-like peptides receptor 86C [K04224]
* 138708528: tachykinin-like peptides receptor 86C [K04224]
* TkR99D (138712449): (RefSeq) tachykinin-like peptides receptor 99D isoform X1 [K04224]
* 138697582: mesotocin-neurophysin MT-like [K05242]
* 138693411: oxytocin receptor-like [K04226]
* 138691091: venom serine protease-like [K01312; EC 3.4.21.4]
* 138692560: chymotrypsin-1-like [K01312; EC 3.4.21.4]
* 138692763: trypsin-7-like [K01312; EC 3.4.21.4]
* 138695342: serine protease 1-like [K01312; EC 3.4.21.4]
* 138695818: venom serine protease 34-like [K01312; EC 3.4.21.4]
* 138696063: trypsin 3A1-like isoform X1 [K01312; EC 3.4.21.4]
* 138696075: trypsin-1-like [K01312; EC 3.4.21.4]
* 138696078: trypsin alpha-4-like [K01312; EC 3.4.21.4]
* 138696087: trypsin-7-like [K01312; EC 3.4.21.4]
* 138696093: trypsin-7-like [K01312; EC 3.4.21.4]
* 138697052: trypsin-like [K01312; EC 3.4.21.4]
* 138697053: trypsin-like [K01312; EC 3.4.21.4]
* 138698102: trypsin alpha-like [K01312; EC 3.4.21.4]
* 138698103: trypsin beta-like [K01312; EC 3.4.21.4]
* 138698104: trypsin beta-like [K01312; EC 3.4.21.4]
* 138698105: trypsin alpha-like [K01312; EC 3.4.21.4]
* 138698106: trypsin-1-like [K01312; EC 3.4.21.4]
* 138698107: serine protease 1-like [K01312; EC 3.4.21.4]
* 138698108: trypsin-7-like isoform X1 [K01312; EC 3.4.21.4]
* 138698109: trypsin-1-like [K01312; EC 3.4.21.4]
* 138698110: trypsin alpha-like [K01312; EC 3.4.21.4]
* 138698111: trypsin-1-like [K01312; EC 3.4.21.4]
* 138698112: trypsin-1-like [K01312; EC 3.4.21.4]
* 138698113: trypsin alpha-like [K01312; EC 3.4.21.4]
* 138698114: trypsin-1-like [K01312; EC 3.4.21.4]
* 138698115: trypsin-7-like [K01312; EC 3.4.21.4]
* 138698116: trypsin delta-like [K01312; EC 3.4.21.4]
* 138698117: trypsin-7-like [K01312; EC 3.4.21.4]
* 138698780: trypsin-like [K01312; EC 3.4.21.4]
* 138698860: trypsin alpha-4-like [K01312; EC 3.4.21.4]
* 138698944: trypsin alpha-like [K01312; EC 3.4.21.4]
* 138698946: trypsin-7-like [K01312; EC 3.4.21.4]
* 138698947: trypsin beta-like [K01312; EC 3.4.21.4]
* 138700351: trypsin-1-like isoform X1 [K01312; EC 3.4.21.4]
* 138700352: trypsin-1-like [K01312; EC 3.4.21.4]
* 138700353: trypsin-1-like isoform X1 [K01312; EC 3.4.21.4]
* 138700354: trypsin-1-like isoform X1 [K01312; EC 3.4.21.4]
* 138701885: trypsin beta-like [K01312; EC 3.4.21.4]
* 138701894: trypsin alpha-like [K01312; EC 3.4.21.4]
* 138701900: trypsin-1-like [K01312; EC 3.4.21.4]
* 138701910: trypsin-1-like isoform X1 [K01312; EC 3.4.21.4]
* 138701925: trypsin-1-like [K01312; EC 3.4.21.4]
* 138703415: serine protease 1-like [K01312; EC 3.4.21.4]
* 138703420: trypsin-1-like [K01312; EC 3.4.21.4]
* 138703428: trypsin-1-like [K01312; EC 3.4.21.4]
* 138703434: tabserin-like [K01312; EC 3.4.21.4]
* 138705690: trypsin-1-like [K01312; EC 3.4.21.4]
* 138706440: chymotrypsin-1-like [K01312; EC 3.4.21.4]
* 138706444: trypsin delta-like [K01312; EC 3.4.21.4]
* 138706446: trypsin delta-like isoform X1 [K01312; EC 3.4.21.4]
* 138706447: chymotrypsin-1-like isoform X1 [K01312; EC 3.4.21.4]
* 138706453: trypsin-1-like [K01312; EC 3.4.21.4]
* 138706591: trypsin 3A1-like [K01312; EC 3.4.21.4]
* 138708852: trypsin-like [K01312; EC 3.4.21.4]
* 138713206: chymotrypsin-1-like [K01312; EC 3.4.21.4]
* 138713467: chymotrypsin-2-like [K01312; EC 3.4.21.4]
* 138713468: chymotrypsin-2-like [K01312; EC 3.4.21.4]
* 138713971: trypsin-1-like [K01312; EC 3.4.21.4]
* 138713996: trypsin-4-like [K01312; EC 3.4.21.4]
* 138715005: trypsin delta-like isoform X1 [K01312; EC 3.4.21.4]
* 138715007: trypsin epsilon-like isoform X1 [K01312; EC 3.4.21.4]
* 138715008: trypsin alpha-like [K01312; EC 3.4.21.4]
* 138715009: trypsin beta-like isoform X1 [K01312; EC 3.4.21.4]
* 138715010: trypsin-7-like isoform X1 [K01312; EC 3.4.21.4]
* 138715094: chymotrypsin-2-like [K01312; EC 3.4.21.4]
* 138715342: trypsin-6-like isoform X1 [K01312; EC 3.4.21.4]
* 138715343: mite allergen Der p 3-like [K01312; EC 3.4.21.4]
* 138715636: trypsin-1-like [K01312; EC 3.4.21.4]
* 138715670: trypsin-1-like [K01312; EC 3.4.21.4]
* 138715715: vitellin-degrading protease-like [K01312; EC 3.4.21.4]
* 138715716: trypsin delta-like [K01312; EC 3.4.21.4]
* 138700039: neuropeptide CCHamide-1 receptor-like [K04234]
* Gpa2 (138695275): (RefSeq) thyrostimulin alpha-2 subunit [K25483]
* Gpb5 (138694318): (RefSeq) thyrostimulin beta-5 subunit [K25484]
* 138704227: follicle-stimulating hormone receptor-like [K04249]
* 138704898: follicle-stimulating hormone receptor-like [K04249]
* 138715488: follicle-stimulating hormone receptor-like isoform X1 [K04249]
* 138705091: alpha-1A adrenergic receptor [K04261]
* 138691143: uncharacterized protein [K04266]
* 138710639: alpha-1B adrenergic receptor-like [K04286]
* 138702079: G-protein coupled receptor GRL101-like [K04307]
* 138708851: calcitonin gene-related peptide type 1 receptor-like isoform X1 [K04577]
* Dh31-R (138712609): (RefSeq) calcitonin gene-related peptide type 1 receptor isoform X1 [K04577]
* Dh44-R1 (138712610): (RefSeq) diuretic hormone receptor [K04578]
* 138705237: secretin receptor-like [K04585]
* 138713936: secretin receptor-like isoform X1 [K04585]
* 138700452: gamma-aminobutyric acid type [K04615]
* GABA-B-R1 (138702112): (RefSeq) gamma-aminobutyric acid type [K04615]
* GABA-B-R2 (138708077): (RefSeq) gamma-aminobutyric acid type [K04615]
* Nmdar1 (138698162): (RefSeq) glutamate [NMDA] receptor subunit 1 isoform X1 [K05208]
* Nmdar2 (138703681): (RefSeq) glutamate receptor ionotropic, NMDA 2B isoform X1 [K05210]
* 138712998: glutamate receptor ionotropic, NMDA 2B-like [K05210]
* 138695193: uncharacterized protein [K05213]
* 138696544: gamma-aminobutyric acid receptor alpha-like [K05175]
* 138697591: gamma-aminobutyric acid receptor subunit alpha-6-like isoform X1 [K05175]
* 138697592: gamma-aminobutyric acid receptor subunit alpha-6-like isoform X1 [K05175]
* Lcch3 (138697589): (RefSeq) gamma-aminobutyric acid receptor subunit beta-like isoform X1 [K05181]
* Rdl (138702819): (RefSeq) gamma-aminobutyric acid receptor subunit beta isoform X1 [K05181]
* 138715652: uncharacterized protein isoform X1 [K25368]
* 138696862: neuronal acetylcholine receptor subunit non-alpha-3-like isoform X1 [K04804]
* 138696865: neuronal acetylcholine receptor subunit non-alpha-2-like isoform X1 [K04804]
* 138696867: neuronal acetylcholine receptor subunit alpha-10-like [K04804]
* 138696869: neuronal acetylcholine receptor subunit non-alpha-2-like [K04804]
* 138702818: glutamate receptor 1-like isoform X1 [K05199]
* 138695114: glycine receptor subunit alpha-3-like [K05195]
* MSBP (138710392): (RefSeq) membrane-associated progesterone receptor component 1 [K17278]
* 138693066
* 138695810
* pHCl-1 (138695989): (RefSeq) glutamate-gated chloride channel isoform X1 [K05271]
* 138696863
* 138696868
* 138698778
* 138704557
* 138707473
* 138708653
* 138711198
* 138713067
* 138713207
